Toluene degradation - Streptomyces griseoincarnatus
KEGG pathway sgro00623
Organism: Streptomyces griseoincarnatus (Prokaryotes > Bacteria > Actinomycetota > Streptomyces)
The steps and any description are KEGG's general ones. This genome's genes are matched to them by orthology.
Class: Metabolism > Xenobiotics biodegradation and metabolism

Reactions
Benzyl alcohol => Benzaldehyde. Benzyl alcohol + NAD+ <=> Benzaldehyde + NADH + H+ (R01763, EC 1.1.1.90). Catalysed by aryl-alcohol dehydrogenase: UBV09_00535.
3-Chloro-2-methyldienelactone => 3-Chloro-2-methylmaleylacetate. 3-Chloro-2-methyldienelactone + H2O <=> 3-Chloro-2-methylmaleylacetate (R09220, EC 3.1.1.45). Catalysed by carboxymethylenebutenolidase: UBV09_02650.
2-Chloro-5-methyl-cis-dienelactone => 2-Chloro-5-methylmaleylacetate. 2-Chloro-5-methyl-cis-dienelactone + H2O <=> 2-Chloro-5-methylmaleylacetate (R09222, EC 3.1.1.45). Catalysed by carboxymethylenebutenolidase: UBV09_02650.
